Organism: Cryobacterium lactosi. Proteins placed by automatic annotation (unreviewed entries).

Sub-pathway: phenylpyruvate from prephenate
Step 1 of 1: prephenate dehydratase (EC 4.2.1.51). Genes: pheA (E3T61_20610, A0A4R9BG29)
  prephenate + H(+) = 3-phenylpyruvate + CO2 + H2O [RHEA:21648]

Pathway: L-phenylalanine biosynthesis (amino-acid biosynthesis) in Cryobacterium lactosi.
